A KEGG organism pathway
Organism: Adhaeribacter radiodurans (Prokaryotes > Bacteria > Bacteroidota > Adhaeribacter)
Genes are placed on KEGG's reference pathway by orthology. The organism may not use every step.

[Genes]
* rpoB (HUW48_20590): DNA-directed RNA polymerase subunit beta [K03043; EC 2.7.7.6]
* rpoC (HUW48_20585): DNA-directed RNA polymerase subunit beta' [K03046; EC 2.7.7.6]
* HUW48_20415: DNA-directed RNA polymerase subunit alpha [K03040; EC 2.7.7.6]

This pathway is RNA polymerase - Adhaeribacter radiodurans.
KEGG pathway add03020
Class: Genetic Information Processing > Transcription
